# Aminoacyl-tRNA biosynthesis - Bartonella kosoy
KEGG pathway bky00970
Organism: Bartonella kosoy (Prokaryotes > Bacteria > Alphaproteobacteria > Bartonella)
Derived from the reference map by orthology, which does not show that the pathway is active here.
Class: Genetic Information Processing > Translation

## Reactions
* L-Tyrosine => L-Tyrosyl-tRNA(Tyr). ATP + L-Tyrosine + tRNA(Tyr) <=> AMP + Diphosphate + L-Tyrosyl-tRNA(Tyr) (R02918, EC 6.1.1.1). Catalysed by tyrosyl-tRNA synthetase: D1093_06595.
* L-Alanine => L-Alanyl-tRNA. ATP + L-Alanine + tRNA(Ala) <=> AMP + Diphosphate + L-Alanyl-tRNA (R03038, EC 6.1.1.7). Catalysed by alanyl-tRNA synthetase: alaS (D1093_03755).
* L-Arginine => L-Arginyl-tRNA(Arg). ATP + L-Arginine + tRNA(Arg) <=> AMP + Diphosphate + L-Arginyl-tRNA(Arg) (R03646, EC 6.1.1.19). Catalysed by arginyl-tRNA synthetase: D1093_03995.
* L-Asparaginyl-tRNA(Asn) => L-Aspartyl-tRNA(Asn). L-Asparaginyl-tRNA(Asn) + L-Glutamate + Orthophosphate + ADP <=> L-Aspartyl-tRNA(Asn) + L-Glutamine + ATP + H2O (R04212, EC 6.3.5.6). Catalysed by aspartyl-tRNA(Asn)/glutamyl-tRNA(Gln) amidotransferase subunit A: gatA (D1093_06820); aspartyl-tRNA(Asn)/glutamyl-tRNA(Gln) amidotransferase subunit B: gatB (D1093_05900); aspartyl-tRNA(Asn)/glutamyl-tRNA(Gln) amidotransferase subunit C: gatC (D1093_06825).
* L-Cysteine => L-Cysteinyl-tRNA(Cys). ATP + L-Cysteine + tRNA(Cys) <=> AMP + Diphosphate + L-Cysteinyl-tRNA(Cys) (R03650, EC 6.1.1.16). Catalysed by cysteinyl-tRNA synthetase: D1093_05510.
* Glutaminyl-tRNA => L-Glutamyl-tRNA(Gln). Glutaminyl-tRNA + L-Glutamate + Orthophosphate + ADP <=> L-Glutamyl-tRNA(Gln) + L-Glutamine + ATP + H2O (R03905, EC 6.3.5.7). Catalysed by aspartyl-tRNA(Asn)/glutamyl-tRNA(Gln) amidotransferase subunit A: gatA; aspartyl-tRNA(Asn)/glutamyl-tRNA(Gln) amidotransferase subunit B: gatB; aspartyl-tRNA(Asn)/glutamyl-tRNA(Gln) amidotransferase subunit C: gatC.
* Glycine => Glycyl-tRNA(Gly). ATP + Glycine + tRNA(Gly) <=> AMP + Diphosphate + Glycyl-tRNA(Gly) (R03654, EC 6.1.1.14). Catalysed by glycyl-tRNA synthetase alpha chain: D1093_04770; glycyl-tRNA synthetase beta chain: D1093_04765.
* L-Histidine => L-Histidyl-tRNA(His). ATP + L-Histidine + tRNA(His) <=> AMP + Diphosphate + L-Histidyl-tRNA(His) (R03655, EC 6.1.1.21). Catalysed by histidyl-tRNA synthetase: D1093_09010.
* L-Isoleucine => L-Isoleucyl-tRNA(Ile). ATP + L-Isoleucine + tRNA(Ile) <=> AMP + Diphosphate + L-Isoleucyl-tRNA(Ile) (R03656, EC 6.1.1.5). Catalysed by isoleucyl-tRNA synthetase: D1093_02605.
* L-Leucine => L-Leucyl-tRNA. ATP + L-Leucine + tRNA(Leu) <=> AMP + Diphosphate + L-Leucyl-tRNA (R03657, EC 6.1.1.4). Catalysed by leucyl-tRNA synthetase: D1093_00620.
* L-Lysine => L-Lysyl-tRNA. ATP + L-Lysine + tRNA(Lys) <=> AMP + Diphosphate + L-Lysyl-tRNA (R03658, EC 6.1.1.6). Catalysed by lysyl-tRNA synthetase, class I: D1093_01465.
* L-Methionine => L-Methionyl-tRNA. ATP + L-Methionine + tRNA(Met) <=> AMP + Diphosphate + L-Methionyl-tRNA (R03659, EC 6.1.1.10). Catalysed by methionyl-tRNA synthetase: D1093_06700.
* L-Methionyl-tRNA + 10-Formyltetrahydrofolate <=> Tetrahydrofolate + N-Formylmethionyl-tRNA (R03940, EC 2.1.2.9). Catalysed by methionyl-tRNA formyltransferase: D1093_01690.
* L-Phenylalanine => L-Phenylalanyl-tRNA(Phe). ATP + L-Phenylalanine + tRNA(Phe) <=> AMP + Diphosphate + L-Phenylalanyl-tRNA(Phe) (R03660, EC 6.1.1.20). Catalysed by phenylalanyl-tRNA synthetase alpha chain: pheS (D1093_01775); phenylalanyl-tRNA synthetase beta chain: D1093_01770.
* L-Proline => L-Prolyl-tRNA(Pro). ATP + L-Proline + tRNA(Pro) <=> AMP + Diphosphate + L-Prolyl-tRNA(Pro) (R03661, EC 6.1.1.15). Catalysed by prolyl-tRNA synthetase: D1093_06540.
* L-Serine => L-Seryl-tRNA(Ser). ATP + L-Serine + tRNA(Ser) <=> AMP + Diphosphate + L-Seryl-tRNA(Ser) (R03662, EC 6.1.1.11). Catalysed by seryl-tRNA synthetase: serS (D1093_05720).
* L-Threonine => L-Threonyl-tRNA(Thr). ATP + L-Threonine + tRNA(Thr) <=> AMP + Diphosphate + L-Threonyl-tRNA(Thr) (R03663, EC 6.1.1.3). Catalysed by threonyl-tRNA synthetase: thrS (D1093_06995).
* L-Tryptophan => L-Tryptophanyl-tRNA(Trp). ATP + L-Tryptophan + tRNA(Trp) <=> AMP + Diphosphate + L-Tryptophanyl-tRNA(Trp) (R03664, EC 6.1.1.2). Catalysed by tryptophanyl-tRNA synthetase: trpS (D1093_08975).
* L-Valine => L-Valyl-tRNA(Val). ATP + L-Valine + tRNA(Val) <=> AMP + Diphosphate + L-Valyl-tRNA(Val) (R03665, EC 6.1.1.9). Catalysed by valyl-tRNA synthetase: D1093_03550.
* L-Aspartate => L-Aspartyl-tRNA(Asp). tRNA(Asp) + L-Aspartate + ATP <=> L-Aspartyl-tRNA(Asp) + Diphosphate + AMP (R05577, EC 6.1.1.12). Catalysed by aspartyl-tRNA synthetase: aspS (D1093_04065).
* L-Glutamate => L-Glutamyl-tRNA(Glu). tRNA(Glu) + L-Glutamate + ATP <=> L-Glutamyl-tRNA(Glu) + Diphosphate + AMP (R05578, EC 6.1.1.17). Catalysed by glutamyl-tRNA synthetase: D1093_06125, D1093_06160.
* L-Serine => L-Seryl-tRNA(Sec). ATP + L-Serine + tRNA(Sec) <=> AMP + Diphosphate + L-Seryl-tRNA(Sec) (R08218, EC 6.1.1.11). Catalysed by seryl-tRNA synthetase: serS.

## Other genes on the map
* D1093_01710: tRNA-Ala [K14218]
* D1093_08435: tRNA-Ala [K14218]
* D1093_09050: tRNA-Ala [K14218]
* D1093_01985: tRNA-Arg [K14219]
* D1093_04175: tRNA-Arg [K14219]
* D1093_06175: tRNA-Arg [K14219]
* D1093_03525: tRNA-Asn [K14220]
* D1093_06455: tRNA-Asp [K14221]
* D1093_03530: tRNA-Cys [K14222]
* D1093_05025: tRNA-Gln [K14223]
* D1093_08665: tRNA-Gln [K14223]
* D1093_03965: tRNA-Glu [K14224]
* D1093_01135: tRNA-Gly [K14225]
* D1093_05930: tRNA-Gly [K14225]
* D1093_04540: tRNA-His [K14226]
* D1093_08440: tRNA-Ile [K14227]
* D1093_09055: tRNA-Ile [K14227]
* D1093_00075: tRNA-Leu [K14228]
* D1093_03180: tRNA-Leu [K14228]
* D1093_05890: tRNA-Leu [K14228]
* D1093_06975: tRNA-Leu [K14228]
* D1093_08300: tRNA-Leu [K14228]
* D1093_06725: tRNA-Lys [K14229]
* D1093_07655: tRNA-Lys [K14229]
* D1093_07985: tRNA-Met [K14230]
* D1093_08110: tRNA-Met [K14230]
* D1093_08415: tRNA-Met [K14230]
* D1093_09030: tRNA-Met [K14230]
* D1093_04480: tRNA-Phe [K14231]
* D1093_04165: tRNA-Pro [K14232]
* D1093_07130: tRNA-Pro [K14232]
* D1093_02010: tRNA-Ser [K14233]
* D1093_02030: tRNA-Ser [K14233]
* D1093_06445: tRNA-Ser [K14233]
* D1093_08320: tRNA-Ser [K14233]
* D1093_02710: tRNA-Thr [K14234]
* D1093_06935: tRNA-Thr [K14234]
* D1093_09410: tRNA-Thr [K14234]
* D1093_05940: tRNA-Trp [K14235]
* D1093_05925: tRNA-Tyr [K14236]
* D1093_06450: tRNA-Val [K14237]
* D1093_07150: tRNA-Val [K14237]
